DNA strand Elongation

Organism: Triticum aestivum
Source: Plant Reactome R-TAE-9675823; GO: DNA strand elongation involved in DNA replication (GO:0006271)

Inferred computationally, by protein orthology, from the curated rice pathway; names of forms and residue numbers follow that pathway's proteins.

Parent pathway: Synthesis of DNA
Child pathways:
- Lagging strand synthesis
- Leading strand synthesis

Members (sub-pathways included) (50): LOC123038775, LOC123046277, LOC123053869, LOC123054412, LOC123060609, LOC123062734, LOC123069162, LOC123071555, LOC123079889, LOC123093569, LOC123096285, LOC123098837, LOC123105353, LOC123105753, LOC123111058, LOC123111083, LOC123112740, LOC123113618, LOC123120069, LOC123123140, LOC123128495, LOC123128871, LOC123139393, LOC123146016, LOC123148292, LOC123148975, LOC123160252, LOC123162978, LOC123166553, LOC123167329, LOC123170123, LOC123180384, LOC123186983, LOC123189051, LOC123190781, TraesCS1B02G040800, TraesCS2A02G401300, TraesCS2B02G300400, TraesCS2B02G458200, TraesCS2D02G282000, TraesCS3B02G412700, TraesCS3D02G373200, TraesCS4A02G220100, TraesCS5A02G306800, TraesCS5D02G313800, TraesCS6B02G353100, TraesCS6D02G302200, TraesCS7A02G432800, TraesCS7B02G333100, TraesCSU02G005900